# Proteasome - Dactylosporangium aurantiacum
KEGG pathway daur03050
Organism: Dactylosporangium aurantiacum (Prokaryotes > Bacteria > Actinomycetota > Dactylosporangium)
Derived from the reference map by orthology, which does not show that the pathway is active here.
Class: Genetic Information Processing > Folding, sorting and degradation

Genes
* arc (Daura_36975): proteasome ATPase [K13527]
* prcA (Daura_36950): proteasome subunit alpha [K03432; EC 3.4.25.1]
* prcB (Daura_36955): proteasome subunit beta [K03433; EC 3.4.25.1]
